Polycomb repressive complex - Parus major (Great Tit)
KEGG pathway pmaj03083
Organism: Parus major (Great Tit) (Eukaryotes > Animals > Birds > Passeriformes)
Projected from a reference pathway through KEGG orthologs, so not all of it need apply to this organism.
Class: Genetic Information Processing > Chromosome

Genes:
EZH1 (107215126): histone-lysine N-methyltransferase EZH1 [K17451; EC 2.1.1.356]
EZH2 (107200653): histone-lysine N-methyltransferase EZH2 isoform X1 [K11430; EC 2.1.1.356]
EED (107207057): polycomb protein EED [K11462]
SUZ12 (107212472): polycomb protein SUZ12 [K11463]
RBBP4 (107214082): histone-binding protein RBBP4 [K10752]
RBBP7 (107207806): LOW QUALITY PROTEIN: histone-binding protein RBBP7 [K11659]
MTF2 (107208243): metal-response element-binding transcription factor 2 isoform X1 [K11485]
PHF19 (107212200): PHD finger protein 19 [K11486]
107206782: uncharacterized protein LOC107206782 [K26260]
LCOR (107206783): ligand-dependent corepressor [K26260]
AEBP2 (107204908): zinc finger protein AEBP2 isoform X3 [K17452]
JARID2 (107199858): protein Jumonji [K11478]
BAP1 (107210501): ubiquitin carboxyl-terminal hydrolase BAP1 isoform X1 [K08588; EC 3.4.19.12]
ASXL2 (107198689): putative Polycomb group protein ASXL2 [K11471]
ASXL3 (107200296): putative Polycomb group protein ASXL3 isoform X1 [K11471]
ASXL1 (107213391): polycomb group protein ASXL1 isoform X1 [K11471]
OGT (107203795): UDP-N-acetylglucosamine--peptide N-acetylglucosaminyltransferase 110 kDa subunit isoform X1 [K09667; EC 2.4.1.255]
YY1 (107205949): LOW QUALITY PROTEIN: transcriptional repressor protein YY1 [K09201]
MBD5 (107207502): methyl-CpG-binding domain protein 5 [K23219]
FOXK1 (107211306): forkhead box protein K1 [K09404]
FOXK2 (107212388): forkhead box protein K2 isoform X1 [K09404]
RNF2 (107208090): E3 ubiquitin-protein ligase RING2 [K10695; EC 2.3.2.27]
107198302: polycomb complex protein BMI-1 [K11459]
CBX2 (107212433): chromobox protein homolog 2 [K11451]
CBX4 (107212257): E3 SUMO-protein ligase CBX4 [K11452; EC 2.3.2.-]
CBX6 (107204185): chromobox protein homolog 6 [K11453]
CBX7 (107204953): chromobox protein homolog 7 isoform X1 [K11454]
CBX8 (107212249): chromobox protein homolog 8 isoform X1 [K11455]
PHC1 (107200691): polyhomeotic-like protein 1 isoform X2 [K11456]
PHC2 (107213546): polyhomeotic-like protein 2 [K11457]
PHC3 (107208900): polyhomeotic-like protein 3 isoform X1 [K11458]
SCML2 (107207119): sex comb on midleg-like protein 2 isoform X1 [K11465]
SCMH1 (107214171): polycomb protein SCMH1 isoform X1 [K11461]
SFMBT2 (107205065): scm-like with four MBT domains protein 2 [K26269]
SFMBT1 (107210354): scm-like with four MBT domains protein 1 [K26269]
UBE2D3 (107202928): ubiquitin-conjugating enzyme E2 D3 isoform X1 [K06689; EC 2.3.2.23]
UBE2D2 (107210721): ubiquitin-conjugating enzyme E2 D2 isoform X7 [K06689; EC 2.3.2.23]
UBE2D1 (107215914): ubiquitin-conjugating enzyme E2 D1 isoform X1 [K06689; EC 2.3.2.23]
USP45 (107201421): ubiquitin carboxyl-terminal hydrolase 45 isoform X1 [K11844; EC 3.4.19.12]
USP16 (107209593): ubiquitin carboxyl-terminal hydrolase 16 isoform X1 [K11844; EC 3.4.19.12]
RYBP (107210487): RING1 and YY1-binding protein isoform X1 [K11469]
YAF2 (107204825): YY1-associated factor 2 [K11468]
PCGF1 (107202785): polycomb group RING finger protein 1 [K11487]
KDM2A (107206215): lysine-specific demethylase 2A [K10276; EC 1.14.11.27]
KDM2B (107211564): lysine-specific demethylase 2B isoform X1 [K10276; EC 1.14.11.27]
BCOR (107206595): BCL-6 corepressor isoform X1 [K23215]
BCORL1 (107204007): BCL-6 corepressor-like protein 1 isoform X1 [K26199]
SKP1 (107210641): S-phase kinase-associated protein 1 [K03094]
USP7 (107211224): ubiquitin carboxyl-terminal hydrolase 7 isoform X1 [K11838; EC 3.4.19.12]
PCGF3 (107198169): polycomb group RING finger protein 3 isoform X1 [K11488]
PCGF5 (107206840): polycomb group RING finger protein 5 isoform X1 [K11489]
AUTS2 (107212675): autism susceptibility gene 2 protein [K23214]
FBRSL1 (107211775): fibrosin-1-like protein isoform X1 [K26254]
DCAF7 (107215304): DDB1- and CUL4-associated factor 7 [K11805]
TEX10 (107199691): testis-expressed protein 10 isoform X1 [K14827]
EP300 (107204429): histone acetyltransferase p300 isoform X1 [K04498; EC 2.3.1.48]
CREBBP (107211174): CREB-binding protein isoform X1 [K04498; EC 2.3.1.48]
PCGF6 (107207079): polycomb group RING finger protein 6 [K11470]
E2F6 (107202274): transcription factor E2F6 isoform X1 [K09390]
TFDP1 (107208664): transcription factor Dp-1 isoform X1 [K04683]
MAX (107205598): protein max isoform X1 [K04453]
MGA (107205806): MAX gene-associated protein isoform X1 [K23399]
L3MBTL3 (107202347): lethal(3)malignant brain tumor-like protein 3 isoform X1 [K24387]
L3MBTL2 (107204834): lethal(3)malignant brain tumor-like protein 2 isoform X1 [K24387]
L3MBTL1 (107213331): lethal(3)malignant brain tumor-like protein 1 isoform X1 [K24387]
107214194: lethal(3)malignant brain tumor-like protein 3 isoform X1 [K24387]
CBX3 (107199827): chromobox protein homolog 3 isoform X1 [K11586]
WDR5 (107211986): WD repeat-containing protein 5 [K14963]
HDAC2 (107202331): histone deacetylase 2 [K06067; EC 3.5.1.98]
HDAC1 (107214077): histone deacetylase 1 [K06067; EC 3.5.1.98]
107199020: SKI/DACH domain-containing protein 1 [K26259]
